L-homocysteine biosynthesis in Actinokineospora bangkokensis

Class: Amino-acid biosynthesis. Proteins placed by automatic annotation (unreviewed entries).

Sub-pathway: L-homocysteine from S-adenosyl-L-homocysteine
Step 1 of 1: adenosylhomocysteinase (EC 3.13.2.1). Genes: ahcY (BJP25_27615, A0A1Q9LEF9)
  S-adenosyl-L-homocysteine + H2O = L-homocysteine + adenosine [RHEA:21708]
